L-tryptophan biosynthesis in Amanita muscaria Koide BX008

Class: Amino-acid biosynthesis. Proteins placed by automatic annotation (unreviewed entries).

Sub-pathway: L-tryptophan from chorismate
Step 4 of 5: indole-3-glycerol-phosphate synthase (EC 4.1.1.48). Genes: M378DRAFT_745834 (A0A0C2X2B7)
  1-(2-carboxyphenylamino)-1-deoxy-D-ribulose 5-phosphate + H(+) = (1S,2R)-1-C-(indol-3-yl)glycerol 3-phosphate + CO2 + H2O [RHEA:23476]
Step 4 of 5: indole-3-glycerol-phosphate synthase (EC 4.1.1.48); phosphoribosylanthranilate isomerase (EC 5.3.1.24); anthranilate synthase (EC 4.1.3.27). Genes: M378DRAFT_81106 (A0A0C2T7M1)
  1-(2-carboxyphenylamino)-1-deoxy-D-ribulose 5-phosphate + H(+) = (1S,2R)-1-C-(indol-3-yl)glycerol 3-phosphate + CO2 + H2O [RHEA:23476]
  N-(5-phospho-beta-D-ribosyl)anthranilate = 1-(2-carboxyphenylamino)-1-deoxy-D-ribulose 5-phosphate [RHEA:21540]
  chorismate + L-glutamine = anthranilate + pyruvate + L-glutamate + H(+) [RHEA:21732]
Step 4 of 5: indole-3-glycerol-phosphate synthase (EC 4.1.1.48); anthranilate synthase (EC 4.1.3.27). Genes: M378DRAFT_82365 (A0A0C2WYZ2)
  1-(2-carboxyphenylamino)-1-deoxy-D-ribulose 5-phosphate + H(+) = (1S,2R)-1-C-(indol-3-yl)glycerol 3-phosphate + CO2 + H2O [RHEA:23476]
  chorismate + L-glutamine = anthranilate + pyruvate + L-glutamate + H(+) [RHEA:21732]
Step 5 of 5: tryptophan synthase (EC 4.2.1.20). Genes: M378DRAFT_98169 (A0A0C2X6L0)
  (1S,2R)-1-C-(indol-3-yl)glycerol 3-phosphate + L-serine = D-glyceraldehyde 3-phosphate + L-tryptophan + H2O [RHEA:10532]

Not placed at a step:
Other members. Genes: M378DRAFT_158435 (A0A0C2X389)
